Chorismate biosynthesis in Sphingomonas yantingensis

Class: Metabolic intermediate biosynthesis. Proteins placed by automatic annotation (unreviewed entries).

Sub-pathway: chorismate from D-erythrose 4-phosphate and phosphoenolpyruvate
Step 2 of 7: 3-dehydroquinate synthase (EC 4.2.3.4). Genes: aroB (FHR19_003351, A0A7W9EJ92)
  7-phospho-2-dehydro-3-deoxy-D-arabino-heptonate = 3-dehydroquinate + phosphate [RHEA:21968]
Step 3 of 7: 3-dehydroquinate dehydratase (EC 4.2.1.10). Genes: aroQ (FHR19_000476, A0A7W9AMU1)
  3-dehydroquinate = 3-dehydroshikimate + H2O [RHEA:21096]
Step 4 of 7: shikimate dehydrogenase (NADP(+)) (EC 1.1.1.25). Genes: aroE (FHR19_000074, A0A7W9EGB0)
  shikimate + NADP(+) = 3-dehydroshikimate + NADPH + H(+) [RHEA:17737]
Step 5 of 7: shikimate kinase (EC 2.7.1.71). Genes: aroK (FHR19_003350, A0A7W9EJ83)
  shikimate + ATP = 3-phosphoshikimate + ADP + H(+) [RHEA:13121]
Step 6 of 7: 3-phosphoshikimate 1-carboxyvinyltransferase (EC 2.5.1.19). Genes: aroA (FHR19_000797, A0A7W9AN19)
  3-phosphoshikimate + phosphoenolpyruvate = 5-O-(1-carboxyvinyl)-3-phosphoshikimate + phosphate [RHEA:21256]
Step 7 of 7: chorismate synthase (EC 4.2.3.5). Genes: aroC (FHR19_001439, A0A7W9AP93)
  5-O-(1-carboxyvinyl)-3-phosphoshikimate = chorismate + phosphate [RHEA:21020]
